A KEGG organism pathway
Organism: Botrimarina mediterranea (Prokaryotes > Bacteria > Planctomycetota > Botrimarina)
Derived from the reference map by orthology, which does not show that the pathway is active here.

Genes
* mfd (Spa11_03680): Transcription-repair-coupling factor [K03723; EC 5.6.2.4]
* uvrA_1 (Spa11_04130): UvrABC system protein A [K03701]
* uvrA_2 (Spa11_39000): UvrABC system protein A [K03701]
* uvrB (Spa11_40850): UvrABC system protein B [K03702]
* uvrC (Spa11_03630): UvrABC system protein C [K03703]
* Spa11_18380: DNA-dependent helicase II [K03657; EC 5.6.2.4]
* pcrA_2 (Spa11_28260): ATP-dependent DNA helicase PcrA [K03657; EC 5.6.2.4]
* polA (Spa11_18000): DNA polymerase I [K02335; EC 2.7.7.7]
* ligA (Spa11_38990): DNA ligase [K01972; EC 6.5.1.2]

Name of this pathway: Nucleotide excision repair - Botrimarina mediterranea
KEGG pathway bmei03420
Class: Genetic Information Processing > Replication and repair
